Pathway: Peptidoglycan biosynthesis - Tateyamaria sp. SN3-11
KEGG pathway tate00550
Organism: Tateyamaria sp. SN3-11 (Prokaryotes > Bacteria > Alphaproteobacteria > Tateyamaria)
Genes are placed on KEGG's reference pathway by orthology. The organism may not use every step.
Only part of this genome's gene assignments is listed here.
Class: Metabolism > Glycan biosynthesis and metabolism

Reactions
UDP-N-acetyl-alpha-D-glucosamine => UDP-N-acetyl-3-(1-carboxyvinyl)-D-glucosamine. Phosphoenolpyruvate + UDP-N-acetyl-alpha-D-glucosamine <=> UDP-N-acetyl-3-(1-carboxyvinyl)-D-glucosamine + Orthophosphate (R00660, EC 2.5.1.7). Catalysed by UDP-N-acetylglucosamine 1-carboxyvinyltransferase: murA (ACMHLQ_08495).
UDP-N-acetylmuramoyl-L-alanyl-gamma-D-glutamyl-L-lysine + D-Alanyl-D-alanine => UDPMurNAc(oyl-L-Ala-D-gamma-Glu-L-Lys-D-Ala-D-Ala). ATP + UDP-N-acetylmuramoyl-L-alanyl-gamma-D-glutamyl-L-lysine + D-Alanyl-D-alanine <=> ADP + Orthophosphate + UDPMurNAc(oyl-L-Ala-D-gamma-Glu-L-Lys-D-Ala-D-Ala) (R04573, EC 6.3.2.10). Catalysed by UDP-N-acetylmuramoyl-tripeptide--D-alanyl-D-alanine ligase: ACMHLQ_20295.
UDP-N-acetylmuramoyl-L-alanyl-gamma-D-glutamyl-meso-2,6-diaminopimelate + D-Alanyl-D-alanine => UDP-N-acetylmuramoyl-L-alanyl-D-glutamyl-6-carboxy-L-lysyl-D-alanyl-D-alanine. ATP + UDP-N-acetylmuramoyl-L-alanyl-gamma-D-glutamyl-meso-2,6-diaminopimelate + D-Alanyl-D-alanine <=> ADP + Orthophosphate + UDP-N-acetylmuramoyl-L-alanyl-D-glutamyl-6-carboxy-L-lysyl-D-alanyl-D-alanine (R04617, EC 6.3.2.10). Catalysed by UDP-N-acetylmuramoyl-tripeptide--D-alanyl-D-alanine ligase: ACMHLQ_20295.
trans,trans-Farnesyl diphosphate => di-trans,poly-cis-Undecaprenyl diphosphate. trans,trans-Farnesyl diphosphate + 8 Isopentenyl diphosphate <=> di-trans,poly-cis-Undecaprenyl diphosphate + 8 Diphosphate (R06447, EC 2.5.1.31). Catalysed by undecaprenyl diphosphate synthase: uppS (ACMHLQ_23610).

Other genes on the map
ftsW (ACMHLQ_20320): peptidoglycan glycosyltransferase [K03588; EC 2.4.99.28]
mrdA (ACMHLQ_09390): penicillin-binding protein 2 [K05515; EC 3.4.16.4]
rodA (ACMHLQ_09395): peptidoglycan glycosyltransferase [K05837; EC 2.4.99.28]
